One subsystem of EMBL GEMs Amphiplicatus metriothermophilus CGMCC 1 12710, a genome-scale metabolic model of Amphiplicatus metriothermophilus CGMCC 1 12710: 4 reactions and 4 genes.
The model file names no subsystems; reactions are grouped by the subsystem or pathway that their identifiers have in BiGG, VMH, KEGG or MetaCyc, so a group may be only a fragment of its pathway.

reaction | equation | compartment | EC | gene rule | PMID
Acetyl CoA C acyltransferase  decanoyl CoA | Acetyl-CoA + Decanoyl CoA <=> 3-Oxododecanoyl-CoA + CoA | cytosol | 2.3.1.16 | - | -
Acyl CoA dehydrogenase  2 methylbutnoyl CoA | O2 + 2 2-Methylbutanoyl-CoA => 2 H2O + 2 Trans-2-Methylbut-2-enoyl-CoA | cytosol | 1.3.99.2 | WP_089412999.1 | -
Acyl CoA dehydrogenase  decanoyl CoA | NAD+ + Decanoyl CoA <=> Trans-Dec-2-enoyl-CoA + H+ + NADH | cytosol | 1.1.1, 1.3.99.3 | WP_089412999.1 or WP_089413036.1 | -
B-ketoacyl synthetase (n-C14:0) | Acetyl-CoA + 17 H+ + 6 Malonyl-CoA + 12 NADPH => 6 CO2 + 7 CoA + 5 H2O + 12 NADP+ + Tetradecanoate (n-C14:0) | cytosol | 2.3.1.41 | WP_089411665.1 and WP_089411974.1 | -

Subsystem: Lipids